One subsystem of EMBL GEMs Massilimaliae massiliensis Marseille P2963, a genome-scale metabolic model of Massilimaliae massiliensis Marseille P2963: 103 reactions and 10 genes.
The model file names no subsystems; reactions are grouped by the subsystem or pathway that their identifiers have in BiGG, VMH, KEGG or MetaCyc, so a group may be only a fragment of its pathway.

1. 2-acyl-glycerophospho-ethanolamine acyltransferase (n-C18:1)
   2-Acyl-sn-glycero-3-phosphoethanolamine (n-C18:1) + ATP + Octadecenoate (n-C18:1) → AMP + Phosphatidylethanolamine (dioctadec-11-enoyl, n-C18:1) + Diphosphate  (cytosol)

2. Acyl-(acyl carrier protein):phosphate acyltransferase (C12:0)
   Dodecanoyl-ACP (n-C12:0ACP) + H+ + Phosphate → Acyl carrier protein + Dodecanoly-phosphate (n-C12:0)  (cytosol)
   Genes: WP_077534839.1

3. Acyl-phosphate:glycerol-3-phosphate acyltransferase (C12:0)
   Dodecanoly-phosphate (n-C12:0) + Glycerol 3-phosphate → 1-dodecanoyl-sn-glycerol 3-phosphate + H+ + Phosphate  (cytosol)
   Genes: WP_077533127.1

4. 1-tetradecanoyl-sn-glycerol 3-phosphate O-acyltransferase (n-C12:0), EC 2.3.1.51
   1-dodecanoyl-sn-glycerol 3-phosphate + Dodecanoyl-ACP (n-C12:0ACP) → Acyl carrier protein + 1,2-didodecanoyl-sn-glycerol 3-phosphate  (cytosol)

5. CDP-diacylglycerol synthetase (n-C12:0), EC 2.7.7.41
   CTP + H+ + 1,2-didodecanoyl-sn-glycerol 3-phosphate → CDP-1,2-didodecanoylglycerol + Diphosphate  (cytosol)
   Genes: WP_077533146.1 or WP_077534288.1

6. Phosphatidylglycerol synthase (n-C12:0), EC 2.7.8.5
   CDP-1,2-didodecanoylglycerol + Glycerol 3-phosphate → CMP + H+ + Phosphatidylglycerophosphate (didodecanoyl, n-C12:0)  (cytosol)
   Genes: WP_077534003.1 or WP_077534775.1

7. Phosphatidylglycerol phosphate phosphatase (n-C14:0), EC 3.1.3.27
   H2O + Phosphatidylglycerophosphate (didodecanoyl, n-C12:0) → Phosphatidylglycerol (didodecanoyl, n-C12:0) + Phosphate  (cytosol)

8. Phosphatidate phosphatase (n-C12:0)
   H2O + 1,2-didodecanoyl-sn-glycerol 3-phosphate → 1,2-Diacyl-sn-glycerol (didodecanoyl, n-C12:0) + Phosphate  (cytosol)

9. Diacylglycerol kinase (n-C12:0)
   1,2-Diacyl-sn-glycerol (didodecanoyl, n-C12:0) + ATP → ADP + H+ + 1,2-didodecanoyl-sn-glycerol 3-phosphate  (cytosol)
   Genes: WP_077534426.1

10. Acyl-(acyl carrier protein):phosphate acyltransferase (C14:0)
   H+ + Myristoyl-ACP (n-C14:0ACP) + Phosphate → Acyl carrier protein + Tetradecanoyl-phosphate (n-C14:0)  (cytosol)
   Genes: WP_077534839.1

11. Acyl-phosphate:glycerol-3-phosphate acyltransferase (C14:0)
   Glycerol 3-phosphate + Tetradecanoyl-phosphate (n-C14:0) → 1-tetradecanoyl-sn-glycerol 3-phosphate + H+ + Phosphate  (cytosol)
   Genes: WP_077533127.1

12. 1-tetradecanoyl-sn-glycerol 3-phosphate O-acyltransferase (n-C14:0), EC 2.3.1.51
   1-tetradecanoyl-sn-glycerol 3-phosphate + Myristoyl-ACP (n-C14:0ACP) → Acyl carrier protein + 1,2-ditetradecanoyl-sn-glycerol 3-phosphate  (cytosol)

13. CDP-diacylglycerol synthetase (n-C14:0), EC 2.7.7.41
   CTP + H+ + 1,2-ditetradecanoyl-sn-glycerol 3-phosphate → CDP-1,2-ditetradecanoylglycerol + Diphosphate  (cytosol)
   Genes: WP_077533146.1 or WP_077534288.1

14. Phosphatidylglycerol synthase (n-C14:0)
   CDP-1,2-ditetradecanoylglycerol + Glycerol 3-phosphate → CMP + H+ + Phosphatidylglycerophosphate (ditetradecanoyl, n-C14:0)  (cytosol)
   Genes: WP_077534003.1 or WP_077534775.1

15. Phosphatidate phosphatase (n-C14:0)
   H2O + 1,2-ditetradecanoyl-sn-glycerol 3-phosphate → 1,2-Diacyl-sn-glycerol (ditetradecanoyl, n-C14:0) + Phosphate  (cytosol)

16. Diacylglycerol kinase (n-C14:0)
   1,2-Diacyl-sn-glycerol (ditetradecanoyl, n-C14:0) + ATP → ADP + H+ + 1,2-ditetradecanoyl-sn-glycerol 3-phosphate  (cytosol)
   Genes: WP_077534426.1

17. Acyl-(acyl carrier protein):phosphate acyltransferase (C14:1)
   H+ + Phosphate + Cis-tetradec-7-enoyl-[acyl-carrier protein] (n-C14:1) → Acyl carrier protein + Tetradecanoyl-phosphate (n-C14:1)  (cytosol)
   Genes: WP_077534839.1

18. Acyl-phosphate:glycerol-3-phosphate acyltransferase (C14:1)
   Glycerol 3-phosphate + Tetradecanoyl-phosphate (n-C14:1) → 1-tetradec-7-enoyl-sn-glycerol 3-phosphate + H+ + Phosphate  (cytosol)
   Genes: WP_077533127.1

19. 1-tetradec-7-enoyl-sn-glycerol 3-phosphate O-acyltransferase (n-C14:1), EC 2.3.1.51
   1-tetradec-7-enoyl-sn-glycerol 3-phosphate + Cis-tetradec-7-enoyl-[acyl-carrier protein] (n-C14:1) → Acyl carrier protein + 1,2-ditetradec-7-enoyl-sn-glycerol 3-phosphate  (cytosol)

20. CDP-diacylglycerol synthetase (n-C14:1), EC 2.7.7.41
   CTP + H+ + 1,2-ditetradec-7-enoyl-sn-glycerol 3-phosphate → CDP-1,2-ditetradec-7-enoylglycerol + Diphosphate  (cytosol)
   Genes: WP_077534288.1

21. Phosphatidylglycerol synthase (n-C14:1)
   CDP-1,2-ditetradec-7-enoylglycerol + Glycerol 3-phosphate → CMP + H+ + Phosphatidylglycerophosphate (ditetradec-7-enoyl, n-C14:1)  (cytosol)
   Genes: WP_077534003.1

22. Acyl-(acyl carrier protein):phosphate acyltransferase (C16:0)
   H+ + Palmitoyl-ACP (n-C16:0ACP) + Phosphate → Acyl carrier protein + Hexadecanoyl-phosphate (n-C16:0)  (cytosol)
   Genes: WP_077534839.1

23. Acyl-phosphate:glycerol-3-phosphate acyltransferase (C16:0)
   Glycerol 3-phosphate + Hexadecanoyl-phosphate (n-C16:0) → 1-hexadecanoyl-sn-glycerol 3-phosphate + H+ + Phosphate  (cytosol)
   Genes: WP_077533127.1

24. 1-hexadecanoyl-sn-glycerol 3-phosphate O-acyltransferase (n-C16:0), EC 2.3.1.51
   1-hexadecanoyl-sn-glycerol 3-phosphate + Palmitoyl-ACP (n-C16:0ACP) → Acyl carrier protein + 1,2-dihexadecanoyl-sn-glycerol 3-phosphate  (cytosol)
   Genes: WP_077534708.1

25. CDP-diacylglycerol synthetase (n-C16:0), EC 2.7.7.41
   CTP + H+ + 1,2-dihexadecanoyl-sn-glycerol 3-phosphate → CDP-1,2-dihexadecanoylglycerol + Diphosphate  (cytosol)
   Genes: WP_077533146.1 or WP_077534288.1

26. Phosphatidylglycerol synthase (n-C16:0), EC 2.7.8.5
   CDP-1,2-dihexadecanoylglycerol + Glycerol 3-phosphate → CMP + H+ + Phosphatidylglycerophosphate (dihexadecanoyl, n-C16:0)  (cytosol)
   Genes: WP_077534003.1 or WP_077534775.1

27. Phosphatidylserine syntase (n-C16:0), EC 2.7.8.8
   CDP-1,2-dihexadecanoylglycerol + L-Serine → CMP + H+ + Phosphatidylserine (dihexadecanoyl, n-C16:0)  (cytosol)

28. Phosphatidylserine decarboxylase (n-C16:0), EC 4.1.1.65
   H+ + Phosphatidylserine (dihexadecanoyl, n-C16:0) → CO2 + Phosphatidylethanolamine (dihexadecanoyl, n-C16:0)  (cytosol)

29. Acyl-(acyl carrier protein):phosphate acyltransferase (C16:1)
   H+ + Cis-hexadec-9-enoyl-[acyl-carrier protein] (n-C16:1) + Phosphate → Acyl carrier protein + Hexadecanoyl-phosphate (n-C16:1)  (cytosol)
   Genes: WP_077534839.1

30. Acyl-phosphate:glycerol-3-phosphate acyltransferase (C16:1)
   Glycerol 3-phosphate + Hexadecanoyl-phosphate (n-C16:1) → 1-hexadec-9-enoyl-sn-glycerol 3-phosphate + H+ + Phosphate  (cytosol)
   Genes: WP_077533127.1

31. 1-hexadec-7-enoyl-sn-glycerol 3-phosphate O-acyltransferase (n-C16:1), EC 2.3.1.51
   1-hexadec-9-enoyl-sn-glycerol 3-phosphate + Cis-hexadec-9-enoyl-[acyl-carrier protein] (n-C16:1) → Acyl carrier protein + 1,2-dihexadec-9-enoyl-sn-glycerol 3-phosphate  (cytosol)
   Genes: WP_077534708.1

32. CDP-diacylglycerol synthetase (n-C16:1), EC 2.7.7.41
   CTP + H+ + 1,2-dihexadec-9-enoyl-sn-glycerol 3-phosphate → CDP-1,2-dihexadec-9-enoylglycerol + Diphosphate  (cytosol)
   Genes: WP_077533146.1 or WP_077534288.1

33. Phosphatidylserine syntase (n-C16:1), EC 2.7.8.8
   CDP-1,2-dihexadec-9-enoylglycerol + L-Serine → CMP + H+ + Phosphatidylserine (dihexadec-9-enoyl, n-C16:1)  (cytosol)

34. Phosphatidylserine decarboxylase (n-C16:1), EC 4.1.1.65
   H+ + Phosphatidylserine (dihexadec-9-enoyl, n-C16:1) → CO2 + Phosphatidylethanolamine (dihexadec-9enoyl, n-C16:1)  (cytosol)

35. Phosphatidate phosphatase (n-C16:1)
   H2O + 1,2-dihexadec-9-enoyl-sn-glycerol 3-phosphate → 1,2-Diacyl-sn-glycerol (dihexadec-9-enoyl, n-C16:1) + Phosphate  (cytosol)

36. Diacylglycerol kinase (n-C16:1)
   1,2-Diacyl-sn-glycerol (dihexadec-9-enoyl, n-C16:1) + ATP → ADP + H+ + 1,2-dihexadec-9-enoyl-sn-glycerol 3-phosphate  (cytosol)
   Genes: WP_077534426.1

37. Acyl-(acyl carrier protein):phosphate acyltransferase (C18:0)
   H+ + Octadecanoyl-ACP (n-C18:0ACP) + Phosphate → Acyl carrier protein + Octadecanoyl-phosphate (n-C18:0)  (cytosol)
   Genes: WP_077534839.1

38. Acyl-phosphate:glycerol-3-phosphate acyltransferase (C18:0)
   Glycerol 3-phosphate + Octadecanoyl-phosphate (n-C18:0) → 1-octadecanoyl-sn-glycerol 3-phosphate + H+ + Phosphate  (cytosol)
   Genes: WP_077533127.1

39. 1-octadecanoyl-sn-glycerol 3-phosphate O-acyltransferase (n-C18:0), EC 2.3.1.51
   1-octadecanoyl-sn-glycerol 3-phosphate + Octadecanoyl-ACP (n-C18:0ACP) → Acyl carrier protein + 1,2-dioctadecanoyl-sn-glycerol 3-phosphate  (cytosol)
   Genes: WP_077534708.1

40. CDP-diacylglycerol synthetase (n-C18:0), EC 2.7.7.41
   CTP + H+ + 1,2-dioctadecanoyl-sn-glycerol 3-phosphate → CDP-1,2-dioctadecanoylglycerol + Diphosphate  (cytosol)
   Genes: WP_077533146.1 or WP_077534288.1

41. Phosphatidylglycerol synthase (n-C18:0), EC 2.7.8.5
   CDP-1,2-dioctadecanoylglycerol + Glycerol 3-phosphate → CMP + H+ + Phosphatidylglycerophosphate (dioctadecanoyl, n-C18:0)  (cytosol)
   Genes: WP_077534003.1 or WP_077534775.1

42. Phosphatidylserine syntase (n-C18:0), EC 2.7.8.8
   CDP-1,2-dioctadecanoylglycerol + L-Serine → CMP + H+ + Phosphatidylserine (dioctadecanoyl, n-C18:0)  (cytosol)

43. Phosphatidylserine decarboxylase (n-C18:0), EC 4.1.1.65
   H+ + Phosphatidylserine (dioctadecanoyl, n-C18:0) → CO2 + Phosphatidylethanolamine (dioctadecanoyl, n-C18:0)  (cytosol)

44. Acyl-(acyl carrier protein):phosphate acyltransferase (C18:1)
   H+ + Cis-octadec-11-enoyl-[acyl-carrier protein] (n-C18:1) + Phosphate → Acyl carrier protein + Octadecanoyl-phosphate (n-C18:1)  (cytosol)
   Genes: WP_077534839.1

45. Acyl-phosphate:glycerol-3-phosphate acyltransferase (C18:1)
   Glycerol 3-phosphate + Octadecanoyl-phosphate (n-C18:1) → 1-octadec-11-enoyl-sn-glycerol 3-phosphate + H+ + Phosphate  (cytosol)
   Genes: WP_077533127.1

46. 1-octadec-7-enoyl-sn-glycerol 3-phosphate O-acyltransferase (n-C18:1), EC 2.3.1.51
   1-octadec-11-enoyl-sn-glycerol 3-phosphate + Cis-octadec-11-enoyl-[acyl-carrier protein] (n-C18:1) → Acyl carrier protein + 1,2-dioctadec-11-enoyl-sn-glycerol 3-phosphate  (cytosol)
   Genes: WP_077534708.1

47. CDP-diacylglycerol synthetase (n-C18:1), EC 2.7.7.41
   CTP + H+ + 1,2-dioctadec-11-enoyl-sn-glycerol 3-phosphate → CDP-1,2-dioctadec-11-enoylglycerol + Diphosphate  (cytosol)
   Genes: WP_077533146.1 or WP_077534288.1

48. Phosphatidylglycerol synthase (n-C18:1), EC 2.7.8.5
   CDP-1,2-dioctadec-11-enoylglycerol + Glycerol 3-phosphate → CMP + H+ + Phosphatidylglycerophosphate (dioctadec-11-enoyl, n-C18:1)  (cytosol)
   Genes: WP_077534003.1 or WP_077534775.1

49. Phosphatidylglycerol phosphate phosphatase (n-C18:1), EC 3.1.3.27
   H2O + Phosphatidylglycerophosphate (dioctadec-11-enoyl, n-C18:1) → Phosphatidylglycerol (dioctadec-11-enoyl, n-C18:1) + Phosphate  (cytosol)

50. Diacylglycerol kinase (n-C14:1)
   1,2-Diacyl-sn-glycerol (ditetradec-7-enoyl, n-C14:1) + ATP → ADP + H+ + 1,2-ditetradec-7-enoyl-sn-glycerol 3-phosphate  (cytosol)

51. Diacylglycerol kinase (n-C16:0), EC 2.7.1.107
   1,2-Diacyl-sn-glycerol (dihexadecanoyl, n-C16:0) + ATP → ADP + H+ + 1,2-dihexadecanoyl-sn-glycerol 3-phosphate  (cytosol)
   Genes: WP_077534426.1

52. Diacylglycerol kinase (n-C18:1)
   1,2-Diacyl-sn-glycerol (dioctadec-11-enoyl, n-C18:1) + ATP → ADP + H+ + 1,2-dioctadec-11-enoyl-sn-glycerol 3-phosphate  (cytosol)
   Genes: WP_077534426.1

53. Lysophospholipase L2 (2-acylglycerophosphotidate, n-C12:0), EC 3.1.1.5
   2-dodecanoyl-sn-glycerol 3-phosphate + H2O → Dodecanoate (n-C12:0) + Glycerol 3-phosphate + 2 H+  (cytosol)

54. 2-acyl-glycerophospho-ethanolamine acyltransferase (n-C12:0)
   2-Acyl-sn-glycero-3-phosphoethanolamine (n-C12:0) + ATP + Dodecanoate (n-C12:0) → AMP + Phosphatidylethanolamine (didodecanoyl, n-C12:0) + Diphosphate  (cytosol)

55. Glycerol-3-phosphate acyltransferase (C12:0), EC 2.3.1.15
   Dodecanoyl-ACP (n-C12:0ACP) + Glycerol 3-phosphate → 1-dodecanoyl-sn-glycerol 3-phosphate + Acyl carrier protein  (cytosol)
   Genes: WP_077534839.1

56. Glycerol-3-phosphate acyltransferase (C14:0), EC 2.3.1.15
   Glycerol 3-phosphate + Myristoyl-ACP (n-C14:0ACP) → 1-tetradecanoyl-sn-glycerol 3-phosphate + Acyl carrier protein  (cytosol)
   Genes: WP_077534839.1

57. Glycerol-3-phosphate acyltransferase (C16:0), EC 2.3.1.15
   Glycerol 3-phosphate + Palmitoyl-ACP (n-C16:0ACP) → 1-hexadecanoyl-sn-glycerol 3-phosphate + Acyl carrier protein  (cytosol)
   Genes: WP_077534839.1

58. Glycerol-3-phosphate acyltransferase (C16:1), EC 2.3.1.15
   Glycerol 3-phosphate + Cis-hexadec-9-enoyl-[acyl-carrier protein] (n-C16:1) → 1-hexadec-9-enoyl-sn-glycerol 3-phosphate + Acyl carrier protein  (cytosol)
   Genes: WP_077534839.1

59. Glycerol-3-phosphate acyltransferase (C18:0), EC 2.3.1.15
   Glycerol 3-phosphate + Octadecanoyl-ACP (n-C18:0ACP) → 1-octadecanoyl-sn-glycerol 3-phosphate + Acyl carrier protein  (cytosol)
   Genes: WP_077534839.1

60. Glycerol-3-phosphate acyltransferase (C18:1), EC 2.3.1.15
   Glycerol 3-phosphate + Cis-octadec-11-enoyl-[acyl-carrier protein] (n-C18:1) → 1-octadec-11-enoyl-sn-glycerol 3-phosphate + Acyl carrier protein  (cytosol)
   Genes: WP_077534839.1

61. Lysophospholipase L2 (2-acylglycerophosphotidate, n-C14:0), EC 3.1.1.5
   2-tetradecanoyl-sn-glycerol 3-phosphate + H2O → Glycerol 3-phosphate + 2 H+ + Tetradecanoate (n-C14:0)  (cytosol)

62. 2-acyl-glycerophospho-ethanolamine acyltransferase (n-C14:0)
   2-Acyl-sn-glycero-3-phosphoethanolamine (n-C14:0) + ATP + Tetradecanoate (n-C14:0) → AMP + Phosphatidylethanolamine (ditetradecanoyl, n-C14:0) + Diphosphate  (cytosol)

63. 2-acyl-glycerophospho-glycerol acyltransferase (n-C14:0)
   2-Acyl-sn-glycero-3-phosphoglycerol (n-C14:0) + ATP + Tetradecanoate (n-C14:0) → AMP + Phosphatidylglycerol (ditetradecanoyl, n-C14:0) + Diphosphate  (cytosol)

64. Lysophospholipase L2 (2-acylglycerophosphotidate, n-C16:1)
   2-hexadec-9-enoyl-sn-glycerol 3-phosphate + H2O → Glycerol 3-phosphate + 2 H+ + Hexadecenoate (n-C16:1)  (cytosol)

65. Lysophospholipase L2 (2-acylglycerophosphoethanolamine, n-C16:0), EC 3.1.1.5
   2-Acyl-sn-glycero-3-phosphoethanolamine (n-C16:0) + H2O → Sn-Glycero-3-phosphoethanolamine + H+ + Hexadecanoate (n-C16:0)  (cytosol)
   Genes: WP_077533888.1

66. Glycerophosphodiester phosphodiesterase (Glycerophosphoethanolamine), EC 3.1.4.46
   Sn-Glycero-3-phosphoethanolamine + H2O → Ethanolamine + Glycerol 3-phosphate + H+  (cytosol)
   Genes: WP_077533877.1

67. 2-acyl-glycerophospho-glycerol acyltransferase (n-C16:0)
   2-Acyl-sn-glycero-3-phosphoglycerol (n-C16:0) + ATP + Hexadecanoate (n-C16:0) → AMP + Phosphatidylglycerol (dihexadecanoyl, n-C16:0) + Diphosphate  (cytosol)

68. Lysophospholipase L2 (2-acylglycerophosphoethanolamine, n-C16:1)
   2-Acyl-sn-glycero-3-phosphoethanolamine (n-C16:1) + H2O → Sn-Glycero-3-phosphoethanolamine + H+ + Hexadecenoate (n-C16:1)  (cytosol)

69. Lysophospholipase L2 (2-acylglycerophosphoethanolamine, n-C18:0), EC 3.1.1.5
   2-Acyl-sn-glycero-3-phosphoethanolamine (n-C18:0) + H2O → Sn-Glycero-3-phosphoethanolamine + H+ + Octadecanoate (n-C18:0)  (cytosol)
   Genes: WP_077533888.1

70. 2-acyl-glycerophospho-glycerol acyltransferase (n-C18:0)
   2-Acyl-sn-glycero-3-phosphoglycerol (n-C18:0) + ATP + Octadecanoate (n-C18:0) → AMP + Phosphatidylglycerol (dioctadecanoyl, n-C18:0) + Diphosphate  (cytosol)

71. Lysophospholipase L2 (2-acylglycerophosphoglycerol, n-C12:0)
   2-Acyl-sn-glycero-3-phosphoglycerol (n-C12:0) + H2O → Dodecanoate (n-C12:0) + Glycerophosphoglycerol + H+  (cytosol)

72. Glycerophosphodiester phosphodiesterase (Glycerophosphoglycerol), EC 3.1.4.46
   Glycerophosphoglycerol + H2O → Glycerol + Glycerol 3-phosphate + H+  (cytosol)
   Genes: WP_077533877.1

73. Lysophospholipase L2 (2-acylglycerophosphoglycerol, n-C14:0)
   2-Acyl-sn-glycero-3-phosphoglycerol (n-C14:0) + H2O → Glycerophosphoglycerol + H+ + Tetradecanoate (n-C14:0)  (cytosol)

74. Lysophospholipase L2 (2-acylglycerophosphoglycerol, n-C14:1)
   2-Acyl-sn-glycero-3-phosphoglycerol (n-C14:1) + H2O → Glycerophosphoglycerol + H+ + Tetradecenoate (n-C14:1)  (cytosol)

75. 2-acyl-glycerophospho-ethanolamine acyltransferase (n-C14:1)
   2-Acyl-sn-glycero-3-phosphoethanolamine (n-C14:1) + ATP + Tetradecenoate (n-C14:1) → AMP + Phosphatidylethanolamine (ditetradec-7-enoyl, n-C14:1) + Diphosphate  (cytosol)

76. 2-acyl-glycerophospho-glycerol acyltransferase (n-C14:1)
   2-Acyl-sn-glycero-3-phosphoglycerol (n-C14:1) + ATP + Tetradecenoate (n-C14:1) → AMP + Phosphatidylglycerol (ditetradec-7-enoyl, n-C14:1) + Diphosphate  (cytosol)

77. Lysophospholipase L2 (2-acylglycerophosphoglycerol, n-C16:0)
   2-Acyl-sn-glycero-3-phosphoglycerol (n-C16:0) + H2O → Glycerophosphoglycerol + H+ + Hexadecanoate (n-C16:0)  (cytosol)

78. Lysophospholipase L2 (2-acylglycerophosphoglycerol, n-C18:0)
   2-Acyl-sn-glycero-3-phosphoglycerol (n-C18:0) + H2O → Glycerophosphoglycerol + H+ + Octadecanoate (n-C18:0)  (cytosol)

79. Phosphatidate phosphatase (periplasmic, n-C14:1)
   H2O + 1,2-ditetradec-7-enoyl-sn-glycerol 3-phosphate → 1,2-Diacyl-sn-glycerol (ditetradec-7-enoyl, n-C14:1) + Phosphate  (periplasm)

80. Phosphatidate phosphatase (periplasmic, n-C16:0), EC 3.1.3.4
   H2O + 1,2-dihexadecanoyl-sn-glycerol 3-phosphate → 1,2-Diacyl-sn-glycerol (dihexadecanoyl, n-C16:0) + Phosphate  (periplasm)

81. Phosphatidate phosphatase (periplasmic, n-C18:1)
   H2O + 1,2-dioctadec-11-enoyl-sn-glycerol 3-phosphate → 1,2-Diacyl-sn-glycerol (dioctadec-11-enoyl, n-C18:1) + Phosphate  (periplasm)

82. Phosphatidylglycerol phosphate phosphatase (periplasm, n-C14:0)
   H2O + Phosphatidylglycerophosphate (ditetradecanoyl, n-C14:0) → Phosphatidylglycerol (ditetradecanoyl, n-C14:0) + Phosphate  (periplasm)

83. Phospholipase A1 (phosphatidylglycerol, n-C14:0) (periplasm)
   H2O + Phosphatidylglycerol (ditetradecanoyl, n-C14:0) → 2-Acyl-sn-glycero-3-phosphoglycerol (n-C14:0) + H+ + Tetradecanoate (n-C14:0)  (periplasm)

84. Phosphatidylglycerol phosphate phosphatase (periplasm, n-C14:1)
   H2O + Phosphatidylglycerophosphate (ditetradec-7-enoyl, n-C14:1) → Phosphatidylglycerol (ditetradec-7-enoyl, n-C14:1) + Phosphate  (periplasm)

85. Phospholipase A1 (phosphatidylglycerol, n-C14:1) (periplasm)
   H2O + Phosphatidylglycerol (ditetradec-7-enoyl, n-C14:1) → 2-Acyl-sn-glycero-3-phosphoglycerol (n-C14:1) + H+ + Tetradecenoate (n-C14:1)  (periplasm)

86. Phosphatidylglycerol phosphate phosphatase (periplasm, n-C16:0), EC 3.1.3.27
   H2O + Phosphatidylglycerophosphate (dihexadecanoyl, n-C16:0) → Phosphatidylglycerol (dihexadecanoyl, n-C16:0) + Phosphate  (periplasm)

87. Phospholipase A1 (phosphatidylglycerol, n-C16:0) (periplasm)
   H2O + Phosphatidylglycerol (dihexadecanoyl, n-C16:0) → 2-Acyl-sn-glycero-3-phosphoglycerol (n-C16:0) + H+ + Hexadecanoate (n-C16:0)  (periplasm)

88. Phosphatidylglycerol phosphate phosphatase (periplasm, n-C18:0), EC 3.1.3.27
   H2O + Phosphatidylglycerophosphate (dioctadecanoyl, n-C18:0) → Phosphatidylglycerol (dioctadecanoyl, n-C18:0) + Phosphate  (periplasm)

89. Phospholipase A1 (phosphatidylglycerol, n-C18:0) (periplasm)
   H2O + Phosphatidylglycerol (dioctadecanoyl, n-C18:0) → 2-Acyl-sn-glycero-3-phosphoglycerol (n-C18:0) + H+ + Octadecanoate (n-C18:0)  (periplasm)

90. Phosphatidylglycerol phosphate phosphatase (periplasm, n-C18:1), EC 3.1.3.27
   H2O + Phosphatidylglycerophosphate (dioctadec-11-enoyl, n-C18:1) → Phosphatidylglycerol (dioctadec-11-enoyl, n-C18:1) + Phosphate  (periplasm)

91. Phospholipase A2 (phosphatidylglycerol, n-C18:1) (periplasm)
   H2O + Phosphatidylglycerol (dioctadec-11-enoyl, n-C18:1) → 1-Acyl-sn-glycero-3-phosphoglycerol (n-C18:1) + H+ + Octadecenoate (n-C18:1)  (periplasm)

92. Lysophospholipase L1 (2-acylglycerophosphoglycerol, n-C18:1) (periplasm)
   1-Acyl-sn-glycero-3-phosphoglycerol (n-C18:1) + H2O → Glycerophosphoglycerol + H+ + Octadecenoate (n-C18:1)  (periplasm)

93. Phospholipase A1 (phosphatidate, n-C12:0) (periplasm), EC 3.1.1.32
   H2O + 1,2-didodecanoyl-sn-glycerol 3-phosphate → 2-dodecanoyl-sn-glycerol 3-phosphate + Dodecanoate (n-C12:0)  (periplasm)

94. Phospholipase A1 (phosphatidate, n-C14:0) (periplasm), EC 3.1.1.32
   H2O + 1,2-ditetradecanoyl-sn-glycerol 3-phosphate → 2-tetradecanoyl-sn-glycerol 3-phosphate + Tetradecanoate (n-C14:0)  (periplasm)

95. Phospholipase A1 (phosphatidate, n-C16:1) (periplasm)
   H2O + 1,2-dihexadec-9-enoyl-sn-glycerol 3-phosphate → 2-hexadec-9-enoyl-sn-glycerol 3-phosphate + Hexadecenoate (n-C16:1)  (periplasm)

96. Phospholipase A1 (phosphatidylethanolamine, n-C12:0) (periplasm)
   H2O + Phosphatidylethanolamine (didodecanoyl, n-C12:0) → 2-Acyl-sn-glycero-3-phosphoethanolamine (n-C12:0) + Dodecanoate (n-C12:0) + H+  (periplasm)

97. Phospholipase A1 (phosphatidylethanolamine, n-C14:0) (periplasm)
   H2O + Phosphatidylethanolamine (ditetradecanoyl, n-C14:0) → 2-Acyl-sn-glycero-3-phosphoethanolamine (n-C14:0) + H+ + Tetradecanoate (n-C14:0)  (periplasm)

98. Phospholipase A1 (phosphatidylethanolamine, n-C14:1) (periplasm)
   H2O + Phosphatidylethanolamine (ditetradec-7-enoyl, n-C14:1) → 2-Acyl-sn-glycero-3-phosphoethanolamine (n-C14:1) + H+ + Tetradecenoate (n-C14:1)  (periplasm)

99. Phospholipase A1 (phosphatidylethanolamine, n-C16:0) (periplasm), EC 3.1.1.32
   H2O + Phosphatidylethanolamine (dihexadecanoyl, n-C16:0) → 2-Acyl-sn-glycero-3-phosphoethanolamine (n-C16:0) + H+ + Hexadecanoate (n-C16:0)  (periplasm)

100. Phospholipase A1 (phosphatidylethanolamine, n-C16:1) (periplasm)
   H2O + Phosphatidylethanolamine (dihexadec-9enoyl, n-C16:1) → 2-Acyl-sn-glycero-3-phosphoethanolamine (n-C16:1) + H+ + Hexadecenoate (n-C16:1)  (periplasm)

101. Phospholipase A1 (phosphatidylethanolamine, n-C18:0) (periplasm), EC 3.1.1.32
   H2O + Phosphatidylethanolamine (dioctadecanoyl, n-C18:0) → 2-Acyl-sn-glycero-3-phosphoethanolamine (n-C18:0) + H+ + Octadecanoate (n-C18:0)  (periplasm)

102. Phospholipase A1 (phosphatidylethanolamine, n-C18:1) (periplasm)
   H2O + Phosphatidylethanolamine (dioctadec-11-enoyl, n-C18:1) → 2-Acyl-sn-glycero-3-phosphoethanolamine (n-C18:1) + H+ + Octadecenoate (n-C18:1)  (periplasm)

103. Phospholipase A1 (phosphatidylglycerol, n-C12:0) (periplasm)
   H2O + Phosphatidylglycerol (didodecanoyl, n-C12:0) → 2-Acyl-sn-glycero-3-phosphoglycerol (n-C12:0) + Dodecanoate (n-C12:0) + H+  (periplasm)

Genes: WP_077534839.1, WP_077534708.1, WP_077533127.1, WP_077534426.1, WP_077533146.1, WP_077534288.1, WP_077533877.1, WP_077533888.1, WP_077534003.1, WP_077534775.1

Subsystem: Glycerophospholipid metabolism